Reactions with no subsystem in Lachancea fermentati (part 6 of 18)
Subsystem of ecModel_batch_improved (Yeast-Species-GEMs, ec_Lachancea_fermentati_GEM), a genome-scale metabolic model of Lachancea fermentati. It holds 3516 reactions and 670 genes.

reaction | equation | compartment | EC | gene rule | PMID
H+ diffusion | H+ [cytoplasm] → H+ [vacuole] | several | - | - | -
hydrogen peroxide transport | hydrogen peroxide [cytoplasm] → hydrogen peroxide [nucleus] | several | - | - | -
inosine transport | inosine [extracellular] → inosine [cytoplasm] | several | - | - | -
insosine kinase | ATP + inosine → ADP + H+ + IMP | cytoplasm | - | - | -
L-1-pyrroline-3-hydroxy-5-carboxylate spontaneous conversion to L-4-hydroxyglutamate semialdehyde | 1-pyrroline-3-hydroxy-5-carboxylic acid + H+ + H2O → L-4-hydroxyglutamic semialdehyde | mitochondrion | - | - | -
L-2-amino-3-oxobutanoate decarboxylation (spontaneous) | H+ + L-2-amino-3-oxobutanoate → aminoacetone + CO2 | cytoplasm | - | - | -
Aminoacetone:oxygen oxidoreductase(deaminating)(flavin-containing) (No1) | aminoacetone + H2O + oxygen + 0.00019026 prot_A0A1G4MKP2 → ammonium + hydrogen peroxide + methylglyoxal | cytoplasm | - | A0A1G4MKP2_LACFM | -
L-isoleucine transport | L-isoleucine [mitochondrion] → L-isoleucine [cytoplasm] | several | - | - | -
L-isoleucine transport | H+ [vacuole] + L-isoleucine [cytoplasm] → H+ [cytoplasm] + L-isoleucine [vacuole] | several | - | A0A1G4M713_LACFM | -
L-isoleucine transport (reversible) | H+ [cytoplasm] + L-isoleucine [cytoplasm] → H+ [extracellular] + L-isoleucine [extracellular] | several | - | A0A1G4M8R7_LACFM or A0A1G4MGP2_LACFM or A0A1G4MCW1_LACFM or A0A1G4MHF7_LACFM or A0A1G4M725_LACFM | -
L-isoleucine transport | H+ [extracellular] + L-isoleucine [extracellular] → H+ [cytoplasm] + L-isoleucine [cytoplasm] | several | - | A0A1G4M8R7_LACFM or A0A1G4MGP2_LACFM or A0A1G4MCW1_LACFM or A0A1G4MHF7_LACFM or A0A1G4M725_LACFM | -
NADPH transport | NADPH [cytoplasm] → NADPH [endoplasmic reticulum] | several | - | - | -
NH3 transport | ammonium [cytoplasm] → ammonium [mitochondrion] | several | - | - | -
NMN transport | NMN [extracellular] → NMN [cytoplasm] | several | - | - | -
NMN transport | NMN [cytoplasm] → NMN [nucleus] | several | - | - | -
NMN transport (reversible) | NMN [nucleus] → NMN [cytoplasm] | several | - | - | -
NMN transport | NMN [cytoplasm] → NMN [peroxisome] | several | - | - | -
NMN transport (reversible) | NMN [peroxisome] → NMN [cytoplasm] | several | - | - | -
O2 transport | oxygen [cytoplasm] → oxygen [endoplasmic reticulum] | several | - | - | -
O2 transport | oxygen [cytoplasm] → oxygen [mitochondrion] | several | - | - | -
O2 transport | oxygen [extracellular] → oxygen [cytoplasm] | several | - | - | -
O2 transport | oxygen [cytoplasm] → oxygen [peroxisome] | several | - | - | -
oxidized glutathione uniport | glutathione disulfide [extracellular] → glutathione disulfide [cytoplasm] | several | - | A0A1G4ML19_LACFM or A0A1G4M6E5_LACFM or A0A1G4MIN0_LACFM | -
phosphate transport | phosphate [cytoplasm] → phosphate [vacuole] | several | - | A0A1G4M907_LACFM or A0A1G4MH48_LACFM | -
pyrophosphate transport | diphosphate [cytoplasm] → diphosphate [mitochondrion] | several | - | - | -
riboflavin transport | riboflavin [extracellular] → riboflavin [cytoplasm] | several | - | A0A1G4MIS7_LACFM or A0A1G4MBH9_LACFM or A0A1G4ML64_LACFM | -
ribose transporter | D-ribose [extracellular] → D-ribose [cytoplasm] | several | - | A0A1G4MC24_LACFM or A0A1G4MC24_LACFM or Lachancea_fermentati@Seq_2144 or Lachancea_fermentati@Seq_470 or A0A1G4MC24_LACFM or A0A1G4MBI6_LACFM | -
thiamin phosphatase | H2O + TMP → phosphate + thiamine | cytoplasm | - | A0A1G4M750_LACFM or A0A1G4MLA1_LACFM or A0A1G4MD04_LACFM | -
thiamine-phosphate kinase | ATP + TMP → ADP + TDP | cytoplasm | - | - | -
thiamine diphosphate transport | TDP [cytoplasm] → TDP [mitochondrion] | several | - | A0A1G4MDM0_LACFM | -
water diffusion | H2O [cytoplasm] → H2O [endoplasmic reticulum] | several | - | A0A1G4MI24_LACFM | -
water diffusion | H2O [cytoplasm] → H2O [Golgi] | several | - | - | -
water diffusion | H2O [cytoplasm] → H2O [mitochondrion] | several | - | - | -
water diffusion | H2O [cytoplasm] → H2O [nucleus] | several | - | - | -
water diffusion | H2O [cytoplasm] → H2O [peroxisome] | several | - | - | -
water diffusion | H2O [cytoplasm] → H2O [vacuole] | several | - | - | -
xanthosine transport | xanthosine [extracellular] → xanthosine [cytoplasm] | several | - | - | -
coenzyme A: cytoplasm to LP | CoA [cytoplasm] → CoA [lipid particle] | several | - | - | -
proton leak | H+ [cytoplasm] → H+ [mitochondrion] | several | - | - | -
H+ transport, cytoplasm-ER membrane | H+ [cytoplasm] → H+ [endoplasmic reticulum membrane] | several | - | - | -
H2O transport, cytoplasm-ER membrane | H2O [cytoplasm] → H2O [endoplasmic reticulum membrane] | several | - | A0A1G4MI24_LACFM | -
CO2 transport, cytoplasm-ER membrane | CO2 [cytoplasm] → CO2 [endoplasmic reticulum membrane] | several | - | - | -
coenzyme A transport, cytoplasm-ER membrane | CoA [cytoplasm] → CoA [endoplasmic reticulum membrane] | several | - | - | -
NADPH transport, cytoplasm-ER membrane | NADPH [cytoplasm] → NADPH [endoplasmic reticulum membrane] | several | - | - | -
O2 transport, cytoplasm-ER membrane | oxygen [cytoplasm] → oxygen [endoplasmic reticulum membrane] | several | - | - | -
NADH transport, cytoplasm-ER membrane | NADH [cytoplasm] → NADH [endoplasmic reticulum membrane] | several | - | - | -
NAD transport, cytoplasm-ER membrane | NAD [cytoplasm] → NAD [endoplasmic reticulum membrane] | several | - | - | -
diphosphate transport, cytoplasm-ER membrane | diphosphate [cytoplasm] → diphosphate [endoplasmic reticulum membrane] | several | - | - | -
phosphate transport, cytoplasm-ER membrane | phosphate [cytoplasm] → phosphate [endoplasmic reticulum membrane] | several | - | - | -
CMP transport, cytoplasm-ER membrane | CMP [cytoplasm] → CMP [endoplasmic reticulum membrane] | several | - | - | -
ATP transport, cytoplasm-ER membrane | ATP [cytoplasm] → ATP [endoplasmic reticulum membrane] | several | - | - | -
AMP transport, cytoplasm-ER membrane | AMP [cytoplasm] → AMP [endoplasmic reticulum membrane] | several | - | - | -
NADPH transport, cytoplasm-lipid particle | NADPH [cytoplasm] → NADPH [lipid particle] | several | - | - | -
ATP transport, cytoplasm-lipid particle | ATP [cytoplasm] → ATP [lipid particle] | several | - | - | -
AMP transport, cytoplasm-lipid particle | AMP [cytoplasm] → AMP [lipid particle] | several | - | - | -
diphosphate transport, cytoplasm-lipid particle | diphosphate [cytoplasm] → diphosphate [lipid particle] | several | - | - | -
H2O transport, cytoplasm-lipid particle | H2O [cytoplasm] → H2O [lipid particle] | several | - | - | -
ATP transport, cytoplasm-cell envelope | ATP [cytoplasm] → ATP [cell envelope] | several | - | - | -
ADP transport, cytoplasm-cell envelope | ADP [cytoplasm] → ADP [cell envelope] | several | - | - | -
H+ transport, cytoplasm-cell envelope | H+ [cytoplasm] → H+ [cell envelope] | several | - | - | -
H2O transport, cytoplasm-cell envelope | H2O [cytoplasm] → H2O [cell envelope] | several | - | A0A1G4MI24_LACFM | -
phosphate transport, cytoplasm-cell envelope | phosphate [cytoplasm] → phosphate [cell envelope] | several | - | A0A1G4MHQ8_LACFM or A0A1G4M907_LACFM or A0A1G4MH48_LACFM | -
H2O transport, cytoplasm-vacuolar membrane | H2O [cytoplasm] → H2O [vacuolar membrane] | several | - | - | -
phosphate transport, cytoplasm-vacuolar membrane | phosphate [cytoplasm] → phosphate [vacuolar membrane] | several | - | A0A1G4M907_LACFM or A0A1G4MH48_LACFM | -
H+ transport, cytoplasm-vacuolar membrane | H+ [cytoplasm] → H+ [vacuolar membrane] | several | - | - | -
ATP transport, cytoplasm-vacuolar membrane | ATP [cytoplasm] → ATP [vacuolar membrane] | several | - | - | -
ADP transport, cytoplasm-vacuolar membrane | ADP [cytoplasm] → ADP [vacuolar membrane] | several | - | - | -
carbon dioxide transport, cytoplasm-vacuolar membrane | CO2 [cytoplasm] → CO2 [vacuolar membrane] | several | - | - | -
H2O transport, cytoplasm-Golgi membrane | H2O [cytoplasm] → H2O [Golgi membrane] | several | - | - | -
phosphate transport, cytoplasm-Golgi membrane | phosphate [cytoplasm] → phosphate [Golgi membrane] | several | - | - | -
H+ transport, cytoplasm-Golgi membrane | H+ [cytoplasm] → H+ [Golgi membrane] | several | - | - | -
carbon dioxide transport, cytoplasm-Golgi membrane | CO2 [cytoplasm] → CO2 [Golgi membrane] | several | - | - | -
ATP transport, cytoplasm-Golgi membrane | ATP [cytoplasm] → ATP [Golgi membrane] | several | - | - | -
ADP transport, cytoplasm-Golgi membrane | ADP [cytoplasm] → ADP [Golgi membrane] | several | - | - | -
H2O transport, cytoplasm-mitochondrial membrane | H2O [cytoplasm] → H2O [mitochondrial membrane] | several | - | - | -
carbon dioxide transport, cytoplasm-mitochondrial membrane | CO2 [cytoplasm] → CO2 [mitochondrial membrane] | several | - | - | -
coenzyme A transport, mitochondrial membrane-cytoplasm | CoA [mitochondrial membrane] → CoA [cytoplasm] | several | - | A0A1G4MKR1_LACFM | -
phosphate transport, ER-ER membrane | phosphate [endoplasmic reticulum] → phosphate [endoplasmic reticulum membrane] | several | - | - | -
H+ transport, mitochondrion-mitochondrial membrane | H+ [mitochondrion] → H+ [mitochondrial membrane] | several | - | - | -
CMP transport, mitochondrion-mitochondrial membrane | CMP [mitochondrion] → CMP [mitochondrial membrane] | several | - | A0A1G4MIA7_LACFM | -
phosphate transport, mitochondrion-mitochondrial membrane | phosphate [mitochondrion] → phosphate [mitochondrial membrane] | several | - | A0A1G4M7Y1_LACFM or A0A1G4M749_LACFM | -
diphosphate transport, mitochondrion-mitochondrial membrane | diphosphate [mitochondrion] → diphosphate [mitochondrial membrane] | several | - | - | -
non-growth associated maintenance reaction | ATP + H2O → ADP + H+ + phosphate | cytoplasm | - | - | -
phytosphingosine [endoplasmic reticulum] SLIME rxn | phytosphingosine [endoplasmic reticulum] → 0.317513 long-chain base backbone [endoplasmic reticulum] + 0.284483 C18:0 chain [cytoplasm] | several | - | - | -
long-chain base transport | long-chain base backbone [endoplasmic reticulum] → long-chain base backbone [cytoplasm] | several | - | - | -
phytosphingosine 1-phosphate [endoplasmic reticulum] SLIME rxn | phytosphingosine 1-phosphate [endoplasmic reticulum] → 0.397493 long-chain base phosphate backbone [endoplasmic reticulum] + 0.284483 C18:0 chain [cytoplasm] | several | - | - | -
long-chain base phosphate transport | long-chain base phosphate backbone [endoplasmic reticulum] → long-chain base phosphate backbone [cytoplasm] | several | - | - | -
sphinganine [endoplasmic reticulum] SLIME rxn | sphinganine [endoplasmic reticulum] → 0.302521 long-chain base backbone [endoplasmic reticulum] + 0.284483 C18:0 chain [cytoplasm] | several | - | - | -
sphinganine 1-phosphate [endoplasmic reticulum] SLIME rxn | sphinganine 1-phosphate [endoplasmic reticulum] → 0.380485 long-chain base phosphate backbone [endoplasmic reticulum] + 0.284483 C18:0 chain [cytoplasm] | several | - | - | -
phosphatidylglycerol (1-16:0, 2-16:1) [mitochondrial membrane] SLIME rxn | phosphatidylglycerol (1-16:0, 2-16:1) [mitochondrial membrane] → 0.720965 phosphatidylglycerol backbone [mitochondrial membrane] + 0.256429 C16:0 chain [cytoplasm] + 0.254413 C16:1 chain [cytoplasm] | several | - | - | -
phosphatidylglycerol transport | phosphatidylglycerol backbone [mitochondrial membrane] → phosphatidylglycerol backbone [cytoplasm] | several | - | - | -
phosphatidylglycerol (1-16:1, 2-16:1) [mitochondrial membrane] SLIME rxn | phosphatidylglycerol (1-16:1, 2-16:1) [mitochondrial membrane] → 0.71895 phosphatidylglycerol backbone [mitochondrial membrane] + 0.508826 C16:1 chain [cytoplasm] | several | - | - | -
phosphatidylglycerol (1-18:0, 2-16:1) [mitochondrial membrane] SLIME rxn | phosphatidylglycerol (1-18:0, 2-16:1) [mitochondrial membrane] → 0.749019 phosphatidylglycerol backbone [mitochondrial membrane] + 0.254413 C16:1 chain [cytoplasm] + 0.284483 C18:0 chain [cytoplasm] | several | - | - | -
phosphatidylglycerol (1-18:1, 2-16:1) [mitochondrial membrane] SLIME rxn | phosphatidylglycerol (1-18:1, 2-16:1) [mitochondrial membrane] → 0.747003 phosphatidylglycerol backbone [mitochondrial membrane] + 0.254413 C16:1 chain [cytoplasm] + 0.282467 C18:1 chain [cytoplasm] | several | - | - | -
phosphatidylglycerol (1-16:0, 2-18:1) [mitochondrial membrane] SLIME rxn | phosphatidylglycerol (1-16:0, 2-18:1) [mitochondrial membrane] → 0.749019 phosphatidylglycerol backbone [mitochondrial membrane] + 0.256429 C16:0 chain [cytoplasm] + 0.282467 C18:1 chain [cytoplasm] | several | - | - | -
phosphatidylglycerol (1-16:1, 2-18:1) [mitochondrial membrane] SLIME rxn | phosphatidylglycerol (1-16:1, 2-18:1) [mitochondrial membrane] → 0.747003 phosphatidylglycerol backbone [mitochondrial membrane] + 0.254413 C16:1 chain [cytoplasm] + 0.282467 C18:1 chain [cytoplasm] | several | - | - | -
cardiolipin (1-16:0, 2-16:1, 3-16:0, 4-16:1) [mitochondrial membrane] SLIME rxn | cardiolipin (1-16:0, 2-16:1, 3-16:0, 4-16:1) [mitochondrial membrane] → 1.35185 cardiolipin backbone [mitochondrial membrane] + 0.512858 C16:0 chain [cytoplasm] + 0.508826 C16:1 chain [cytoplasm] | several | - | - | -
cardiolipin transport | cardiolipin backbone [mitochondrial membrane] → cardiolipin backbone [cytoplasm] | several | - | - | -
cardiolipin (1-16:0, 2-16:1, 3-16:1, 4-16:1) [mitochondrial membrane] SLIME rxn | cardiolipin (1-16:0, 2-16:1, 3-16:1, 4-16:1) [mitochondrial membrane] → 1.34782 cardiolipin backbone [mitochondrial membrane] + 0.256429 C16:0 chain [cytoplasm] + 0.763239 C16:1 chain [cytoplasm] | several | - | - | -
cardiolipin (1-16:0, 2-16:1, 3-18:0, 4-16:1) [mitochondrial membrane] SLIME rxn | cardiolipin (1-16:0, 2-16:1, 3-18:0, 4-16:1) [mitochondrial membrane] → 1.37991 cardiolipin backbone [mitochondrial membrane] + 0.256429 C16:0 chain [cytoplasm] + 0.508826 C16:1 chain [cytoplasm] + 0.284483 C18:0 chain [cytoplasm] | several | - | - | -
cardiolipin (1-16:0, 2-16:1, 3-18:1, 4-16:1) [mitochondrial membrane] SLIME rxn | cardiolipin (1-16:0, 2-16:1, 3-18:1, 4-16:1) [mitochondrial membrane] → 1.37587 cardiolipin backbone [mitochondrial membrane] + 0.256429 C16:0 chain [cytoplasm] + 0.508826 C16:1 chain [cytoplasm] + 0.282467 C18:1 chain [cytoplasm] | several | - | - | -
cardiolipin (1-16:0, 2-16:1, 3-16:0, 4-18:1) [mitochondrial membrane] SLIME rxn | cardiolipin (1-16:0, 2-16:1, 3-16:0, 4-18:1) [mitochondrial membrane] → 1.37991 cardiolipin backbone [mitochondrial membrane] + 0.512858 C16:0 chain [cytoplasm] + 0.254413 C16:1 chain [cytoplasm] + 0.282467 C18:1 chain [cytoplasm] | several | - | - | -
cardiolipin (1-16:0, 2-16:1, 3-16:1, 4-18:1) [mitochondrial membrane] SLIME rxn | cardiolipin (1-16:0, 2-16:1, 3-16:1, 4-18:1) [mitochondrial membrane] → 1.37587 cardiolipin backbone [mitochondrial membrane] + 0.256429 C16:0 chain [cytoplasm] + 0.508826 C16:1 chain [cytoplasm] + 0.282467 C18:1 chain [cytoplasm] | several | - | - | -
cardiolipin (1-16:1, 2-16:1, 3-16:0, 4-16:1) [mitochondrial membrane] SLIME rxn | cardiolipin (1-16:1, 2-16:1, 3-16:0, 4-16:1) [mitochondrial membrane] → 1.34984 cardiolipin backbone [mitochondrial membrane] + 0.256429 C16:0 chain [cytoplasm] + 0.763239 C16:1 chain [cytoplasm] | several | - | - | -
cardiolipin (1-16:1, 2-16:1, 3-16:1, 4-16:1) [mitochondrial membrane] SLIME rxn | cardiolipin (1-16:1, 2-16:1, 3-16:1, 4-16:1) [mitochondrial membrane] → 1.3458 cardiolipin backbone [mitochondrial membrane] + 1.01765 C16:1 chain [cytoplasm] | several | - | - | -
cardiolipin (1-16:1, 2-16:1, 3-18:0, 4-16:1) [mitochondrial membrane] SLIME rxn | cardiolipin (1-16:1, 2-16:1, 3-18:0, 4-16:1) [mitochondrial membrane] → 1.37789 cardiolipin backbone [mitochondrial membrane] + 0.763239 C16:1 chain [cytoplasm] + 0.284483 C18:0 chain [cytoplasm] | several | - | - | -
cardiolipin (1-16:1, 2-16:1, 3-18:1, 4-16:1) [mitochondrial membrane] SLIME rxn | cardiolipin (1-16:1, 2-16:1, 3-18:1, 4-16:1) [mitochondrial membrane] → 1.37386 cardiolipin backbone [mitochondrial membrane] + 0.763239 C16:1 chain [cytoplasm] + 0.282467 C18:1 chain [cytoplasm] | several | - | - | -
cardiolipin (1-16:1, 2-16:1, 3-16:0, 4-18:1) [mitochondrial membrane] SLIME rxn | cardiolipin (1-16:1, 2-16:1, 3-16:0, 4-18:1) [mitochondrial membrane] → 1.37789 cardiolipin backbone [mitochondrial membrane] + 0.256429 C16:0 chain [cytoplasm] + 0.508826 C16:1 chain [cytoplasm] + 0.282467 C18:1 chain [cytoplasm] | several | - | - | -
cardiolipin (1-16:1, 2-16:1, 3-16:1, 4-18:1) [mitochondrial membrane] SLIME rxn | cardiolipin (1-16:1, 2-16:1, 3-16:1, 4-18:1) [mitochondrial membrane] → 1.37386 cardiolipin backbone [mitochondrial membrane] + 0.763239 C16:1 chain [cytoplasm] + 0.282467 C18:1 chain [cytoplasm] | several | - | - | -
cardiolipin (1-18:0, 2-16:1, 3-16:0, 4-16:1) [mitochondrial membrane] SLIME rxn | cardiolipin (1-18:0, 2-16:1, 3-16:0, 4-16:1) [mitochondrial membrane] → 1.37991 cardiolipin backbone [mitochondrial membrane] + 0.256429 C16:0 chain [cytoplasm] + 0.508826 C16:1 chain [cytoplasm] + 0.284483 C18:0 chain [cytoplasm] | several | - | - | -
cardiolipin (1-18:0, 2-16:1, 3-16:1, 4-16:1) [mitochondrial membrane] SLIME rxn | cardiolipin (1-18:0, 2-16:1, 3-16:1, 4-16:1) [mitochondrial membrane] → 1.37587 cardiolipin backbone [mitochondrial membrane] + 0.763239 C16:1 chain [cytoplasm] + 0.284483 C18:0 chain [cytoplasm] | several | - | - | -
cardiolipin (1-18:0, 2-16:1, 3-18:0, 4-16:1) [mitochondrial membrane] SLIME rxn | cardiolipin (1-18:0, 2-16:1, 3-18:0, 4-16:1) [mitochondrial membrane] → 1.40796 cardiolipin backbone [mitochondrial membrane] + 0.508826 C16:1 chain [cytoplasm] + 0.568965 C18:0 chain [cytoplasm] | several | - | - | -
cardiolipin (1-18:0, 2-16:1, 3-18:1, 4-16:1) [mitochondrial membrane] SLIME rxn | cardiolipin (1-18:0, 2-16:1, 3-18:1, 4-16:1) [mitochondrial membrane] → 1.40393 cardiolipin backbone [mitochondrial membrane] + 0.508826 C16:1 chain [cytoplasm] + 0.284483 C18:0 chain [cytoplasm] + 0.282467 C18:1 chain [cytoplasm] | several | - | - | -
cardiolipin (1-18:0, 2-16:1, 3-16:0, 4-18:1) [mitochondrial membrane] SLIME rxn | cardiolipin (1-18:0, 2-16:1, 3-16:0, 4-18:1) [mitochondrial membrane] → 1.40796 cardiolipin backbone [mitochondrial membrane] + 0.256429 C16:0 chain [cytoplasm] + 0.254413 C16:1 chain [cytoplasm] + 0.284483 C18:0 chain [cytoplasm] + 0.282467 C18:1 chain [cytoplasm] | several | - | - | -
cardiolipin (1-18:0, 2-16:1, 3-16:1, 4-18:1) [mitochondrial membrane] SLIME rxn | cardiolipin (1-18:0, 2-16:1, 3-16:1, 4-18:1) [mitochondrial membrane] → 1.40393 cardiolipin backbone [mitochondrial membrane] + 0.508826 C16:1 chain [cytoplasm] + 0.284483 C18:0 chain [cytoplasm] + 0.282467 C18:1 chain [cytoplasm] | several | - | - | -
cardiolipin (1-18:1, 2-16:1, 3-16:0, 4-16:1) [mitochondrial membrane] SLIME rxn | cardiolipin (1-18:1, 2-16:1, 3-16:0, 4-16:1) [mitochondrial membrane] → 1.37789 cardiolipin backbone [mitochondrial membrane] + 0.256429 C16:0 chain [cytoplasm] + 0.508826 C16:1 chain [cytoplasm] + 0.282467 C18:1 chain [cytoplasm] | several | - | - | -
cardiolipin (1-18:1, 2-16:1, 3-16:1, 4-16:1) [mitochondrial membrane] SLIME rxn | cardiolipin (1-18:1, 2-16:1, 3-16:1, 4-16:1) [mitochondrial membrane] → 1.37386 cardiolipin backbone [mitochondrial membrane] + 0.763239 C16:1 chain [cytoplasm] + 0.282467 C18:1 chain [cytoplasm] | several | - | - | -
cardiolipin (1-18:1, 2-16:1, 3-18:0, 4-16:1) [mitochondrial membrane] SLIME rxn | cardiolipin (1-18:1, 2-16:1, 3-18:0, 4-16:1) [mitochondrial membrane] → 1.40594 cardiolipin backbone [mitochondrial membrane] + 0.508826 C16:1 chain [cytoplasm] + 0.284483 C18:0 chain [cytoplasm] + 0.282467 C18:1 chain [cytoplasm] | several | - | - | -
cardiolipin (1-18:1, 2-16:1, 3-18:1, 4-16:1) [mitochondrial membrane] SLIME rxn | cardiolipin (1-18:1, 2-16:1, 3-18:1, 4-16:1) [mitochondrial membrane] → 1.40191 cardiolipin backbone [mitochondrial membrane] + 0.508826 C16:1 chain [cytoplasm] + 0.564934 C18:1 chain [cytoplasm] | several | - | - | -
cardiolipin (1-18:1, 2-16:1, 3-16:0, 4-18:1) [mitochondrial membrane] SLIME rxn | cardiolipin (1-18:1, 2-16:1, 3-16:0, 4-18:1) [mitochondrial membrane] → 1.40594 cardiolipin backbone [mitochondrial membrane] + 0.256429 C16:0 chain [cytoplasm] + 0.254413 C16:1 chain [cytoplasm] + 0.564934 C18:1 chain [cytoplasm] | several | - | - | -
cardiolipin (1-18:1, 2-16:1, 3-16:1, 4-18:1) [mitochondrial membrane] SLIME rxn | cardiolipin (1-18:1, 2-16:1, 3-16:1, 4-18:1) [mitochondrial membrane] → 1.40191 cardiolipin backbone [mitochondrial membrane] + 0.508826 C16:1 chain [cytoplasm] + 0.564934 C18:1 chain [cytoplasm] | several | - | - | -
cardiolipin (1-16:0, 2-18:1, 3-16:0, 4-16:1) [mitochondrial membrane] SLIME rxn | cardiolipin (1-16:0, 2-18:1, 3-16:0, 4-16:1) [mitochondrial membrane] → 1.37991 cardiolipin backbone [mitochondrial membrane] + 0.512858 C16:0 chain [cytoplasm] + 0.254413 C16:1 chain [cytoplasm] + 0.282467 C18:1 chain [cytoplasm] | several | - | - | -
cardiolipin (1-16:0, 2-18:1, 3-16:1, 4-16:1) [mitochondrial membrane] SLIME rxn | cardiolipin (1-16:0, 2-18:1, 3-16:1, 4-16:1) [mitochondrial membrane] → 1.37587 cardiolipin backbone [mitochondrial membrane] + 0.256429 C16:0 chain [cytoplasm] + 0.508826 C16:1 chain [cytoplasm] + 0.282467 C18:1 chain [cytoplasm] | several | - | - | -
cardiolipin (1-16:0, 2-18:1, 3-18:0, 4-16:1) [mitochondrial membrane] SLIME rxn | cardiolipin (1-16:0, 2-18:1, 3-18:0, 4-16:1) [mitochondrial membrane] → 1.40796 cardiolipin backbone [mitochondrial membrane] + 0.256429 C16:0 chain [cytoplasm] + 0.254413 C16:1 chain [cytoplasm] + 0.284483 C18:0 chain [cytoplasm] + 0.282467 C18:1 chain [cytoplasm] | several | - | - | -
cardiolipin (1-16:0, 2-18:1, 3-18:1, 4-16:1) [mitochondrial membrane] SLIME rxn | cardiolipin (1-16:0, 2-18:1, 3-18:1, 4-16:1) [mitochondrial membrane] → 1.40393 cardiolipin backbone [mitochondrial membrane] + 0.256429 C16:0 chain [cytoplasm] + 0.254413 C16:1 chain [cytoplasm] + 0.564934 C18:1 chain [cytoplasm] | several | - | - | -
cardiolipin (1-16:0, 2-18:1, 3-16:0, 4-18:1) [mitochondrial membrane] SLIME rxn | cardiolipin (1-16:0, 2-18:1, 3-16:0, 4-18:1) [mitochondrial membrane] → 1.40796 cardiolipin backbone [mitochondrial membrane] + 0.512858 C16:0 chain [cytoplasm] + 0.564934 C18:1 chain [cytoplasm] | several | - | - | -
cardiolipin (1-16:0, 2-18:1, 3-16:1, 4-18:1) [mitochondrial membrane] SLIME rxn | cardiolipin (1-16:0, 2-18:1, 3-16:1, 4-18:1) [mitochondrial membrane] → 1.40393 cardiolipin backbone [mitochondrial membrane] + 0.256429 C16:0 chain [cytoplasm] + 0.254413 C16:1 chain [cytoplasm] + 0.564934 C18:1 chain [cytoplasm] | several | - | - | -
cardiolipin (1-16:1, 2-18:1, 3-16:0, 4-16:1) [mitochondrial membrane] SLIME rxn | cardiolipin (1-16:1, 2-18:1, 3-16:0, 4-16:1) [mitochondrial membrane] → 1.37789 cardiolipin backbone [mitochondrial membrane] + 0.256429 C16:0 chain [cytoplasm] + 0.508826 C16:1 chain [cytoplasm] + 0.282467 C18:1 chain [cytoplasm] | several | - | - | -
cardiolipin (1-16:1, 2-18:1, 3-16:1, 4-16:1) [mitochondrial membrane] SLIME rxn | cardiolipin (1-16:1, 2-18:1, 3-16:1, 4-16:1) [mitochondrial membrane] → 1.37386 cardiolipin backbone [mitochondrial membrane] + 0.763239 C16:1 chain [cytoplasm] + 0.282467 C18:1 chain [cytoplasm] | several | - | - | -
cardiolipin (1-16:1, 2-18:1, 3-18:0, 4-16:1) [mitochondrial membrane] SLIME rxn | cardiolipin (1-16:1, 2-18:1, 3-18:0, 4-16:1) [mitochondrial membrane] → 1.40594 cardiolipin backbone [mitochondrial membrane] + 0.508826 C16:1 chain [cytoplasm] + 0.284483 C18:0 chain [cytoplasm] + 0.282467 C18:1 chain [cytoplasm] | several | - | - | -
cardiolipin (1-16:1, 2-18:1, 3-18:1, 4-16:1) [mitochondrial membrane] SLIME rxn | cardiolipin (1-16:1, 2-18:1, 3-18:1, 4-16:1) [mitochondrial membrane] → 1.40191 cardiolipin backbone [mitochondrial membrane] + 0.508826 C16:1 chain [cytoplasm] + 0.564934 C18:1 chain [cytoplasm] | several | - | - | -
cardiolipin (1-16:1, 2-18:1, 3-16:0, 4-18:1) [mitochondrial membrane] SLIME rxn | cardiolipin (1-16:1, 2-18:1, 3-16:0, 4-18:1) [mitochondrial membrane] → 1.40594 cardiolipin backbone [mitochondrial membrane] + 0.256429 C16:0 chain [cytoplasm] + 0.254413 C16:1 chain [cytoplasm] + 0.564934 C18:1 chain [cytoplasm] | several | - | - | -
cardiolipin (1-16:1, 2-18:1, 3-16:1, 4-18:1) [mitochondrial membrane] SLIME rxn | cardiolipin (1-16:1, 2-18:1, 3-16:1, 4-18:1) [mitochondrial membrane] → 1.40191 cardiolipin backbone [mitochondrial membrane] + 0.508826 C16:1 chain [cytoplasm] + 0.564934 C18:1 chain [cytoplasm] | several | - | - | -
cardiolipin (1-18:1, 2-18:1, 3-16:0, 4-16:1) [mitochondrial membrane] SLIME rxn | cardiolipin (1-18:1, 2-18:1, 3-16:0, 4-16:1) [mitochondrial membrane] → 1.40594 cardiolipin backbone [mitochondrial membrane] + 0.256429 C16:0 chain [cytoplasm] + 0.254413 C16:1 chain [cytoplasm] + 0.564934 C18:1 chain [cytoplasm] | several | - | - | -
cardiolipin (1-18:1, 2-18:1, 3-16:1, 4-16:1) [mitochondrial membrane] SLIME rxn | cardiolipin (1-18:1, 2-18:1, 3-16:1, 4-16:1) [mitochondrial membrane] → 1.40191 cardiolipin backbone [mitochondrial membrane] + 0.508826 C16:1 chain [cytoplasm] + 0.564934 C18:1 chain [cytoplasm] | several | - | - | -
cardiolipin (1-18:1, 2-18:1, 3-18:0, 4-16:1) [mitochondrial membrane] SLIME rxn | cardiolipin (1-18:1, 2-18:1, 3-18:0, 4-16:1) [mitochondrial membrane] → 1.434 cardiolipin backbone [mitochondrial membrane] + 0.254413 C16:1 chain [cytoplasm] + 0.284483 C18:0 chain [cytoplasm] + 0.564934 C18:1 chain [cytoplasm] | several | - | - | -
cardiolipin (1-18:1, 2-18:1, 3-18:1, 4-16:1) [mitochondrial membrane] SLIME rxn | cardiolipin (1-18:1, 2-18:1, 3-18:1, 4-16:1) [mitochondrial membrane] → 1.42997 cardiolipin backbone [mitochondrial membrane] + 0.254413 C16:1 chain [cytoplasm] + 0.8474 C18:1 chain [cytoplasm] | several | - | - | -
cardiolipin (1-18:1, 2-18:1, 3-16:0, 4-18:1) [mitochondrial membrane] SLIME rxn | cardiolipin (1-18:1, 2-18:1, 3-16:0, 4-18:1) [mitochondrial membrane] → 1.434 cardiolipin backbone [mitochondrial membrane] + 0.256429 C16:0 chain [cytoplasm] + 0.8474 C18:1 chain [cytoplasm] | several | - | - | -
cardiolipin (1-18:1, 2-18:1, 3-16:1, 4-18:1) [mitochondrial membrane] SLIME rxn | cardiolipin (1-18:1, 2-18:1, 3-16:1, 4-18:1) [mitochondrial membrane] → 1.42997 cardiolipin backbone [mitochondrial membrane] + 0.254413 C16:1 chain [cytoplasm] + 0.8474 C18:1 chain [cytoplasm] | several | - | - | -
cardiolipin (1-16:0, 2-16:1, 3-18:1, 4-18:1) [mitochondrial membrane] SLIME rxn | cardiolipin (1-16:0, 2-16:1, 3-18:1, 4-18:1) [mitochondrial membrane] → 1.40393 cardiolipin backbone [mitochondrial membrane] + 0.256429 C16:0 chain [cytoplasm] + 0.254413 C16:1 chain [cytoplasm] + 0.564934 C18:1 chain [cytoplasm] | several | - | - | -
cardiolipin (1-16:1, 2-16:1, 3-18:1, 4-18:1) [mitochondrial membrane] SLIME rxn | cardiolipin (1-16:1, 2-16:1, 3-18:1, 4-18:1) [mitochondrial membrane] → 1.40191 cardiolipin backbone [mitochondrial membrane] + 0.508826 C16:1 chain [cytoplasm] + 0.564934 C18:1 chain [cytoplasm] | several | - | - | -
cardiolipin (1-18:0, 2-16:1, 3-18:1, 4-18:1) [mitochondrial membrane] SLIME rxn | cardiolipin (1-18:0, 2-16:1, 3-18:1, 4-18:1) [mitochondrial membrane] → 1.43198 cardiolipin backbone [mitochondrial membrane] + 0.254413 C16:1 chain [cytoplasm] + 0.284483 C18:0 chain [cytoplasm] + 0.564934 C18:1 chain [cytoplasm] | several | - | - | -
cardiolipin (1-18:1, 2-16:1, 3-18:1, 4-18:1) [mitochondrial membrane] SLIME rxn | cardiolipin (1-18:1, 2-16:1, 3-18:1, 4-18:1) [mitochondrial membrane] → 1.42997 cardiolipin backbone [mitochondrial membrane] + 0.254413 C16:1 chain [cytoplasm] + 0.8474 C18:1 chain [cytoplasm] | several | - | - | -
cardiolipin (1-16:0, 2-18:1, 3-18:1, 4-18:1) [mitochondrial membrane] SLIME rxn | cardiolipin (1-16:0, 2-18:1, 3-18:1, 4-18:1) [mitochondrial membrane] → 1.43198 cardiolipin backbone [mitochondrial membrane] + 0.256429 C16:0 chain [cytoplasm] + 0.8474 C18:1 chain [cytoplasm] | several | - | - | -
cardiolipin (1-16:1, 2-18:1, 3-18:1, 4-18:1) [mitochondrial membrane] SLIME rxn | cardiolipin (1-16:1, 2-18:1, 3-18:1, 4-18:1) [mitochondrial membrane] → 1.42997 cardiolipin backbone [mitochondrial membrane] + 0.254413 C16:1 chain [cytoplasm] + 0.8474 C18:1 chain [cytoplasm] | several | - | - | -
P-type cation-transporting ATPase (EC 3.6.3.3) (Cadmium resistance protein 2) (Cadmium-translocating P-type ATPase) (Cd(2+)-exporting ATPase) | ATP [cytoplasm] + H2O [cytoplasm] + cadmium(2+) [cytoplasm] → ADP [cytoplasm] + H+ [cytoplasm] + phosphate [cytoplasm] + cadmium(2+) [extracellular] | several | 3.6.3.3 | A0A1G4M8R5_LACFM | -
5-oxo-L-proline amidohydrolase (ATP-hydrolysing) | ATP + 2 H2O + 5-oxo-L-proline → ADP + H+ + L-glutamate + phosphate | cytoplasm | 3.5.2.9 | A0A1G4M8T8_LACFM or Lachancea_fermentati@Seq_2545 or A0A1G4MGN9_LACFM or A0A1G4MIZ4_LACFM | -
ATP:alpha-D-galactose 1-phosphotransferase | ATP + alpha-D-Galactose → ADP + alpha-D-galactose 1-phosphate + H+ | cytoplasm | - | A0A1G4ML08_LACFM or A0A1G4MKZ1_LACFM | -
Sodium transport ATPase 5 (EC 3.6.3.7) | ATP [cytoplasm] + H2O [cytoplasm] + sodium [cytoplasm] → ADP [cytoplasm] + H+ [cytoplasm] + phosphate [cytoplasm] + sodium [extracellular] | several | 3.6.3.7 | A0A1G4MJN9_LACFM | -
2-O-(6-phospho-alpha-D-mannosyl)-D-glycerate 6-phosphomannohydrolase | H2O + 2-O-(6-phospho-alpha-D-mannosyl)-D-glycerate → D-mannose 6-phosphate + D-Glycerate | vacuole | 3.2.1.24 | A0A1G4MDW3_LACFM | -
D-mannose 6-phosphate transport (reversible) | D-mannose 6-phosphate [vacuole] → D-mannose 6-phosphate [cytoplasm] | several | - | - | -
D-mannose 6-phosphate transport | D-mannose 6-phosphate [cytoplasm] → D-mannose 6-phosphate [vacuole] | several | - | - | -
Mannose 6-phosphate transport via diffusion (extracellular to periplasm) (reversible) | D-mannose 6-phosphate [cytoplasm] → D-mannose 6-phosphate [extracellular] | several | - | - | -
Mannose 6-phosphate transport via diffusion (extracellular to periplasm) | D-mannose 6-phosphate [extracellular] → D-mannose 6-phosphate [cytoplasm] | several | - | - | -
Alpha-mannosidase (EC 3.2.1.24) (Alpha-D-mannoside mannohydrolase) | H2O + alpha-D-mannoside → alpha-D-mannopyranose + non glycosylated sugar acceptor | vacuole | 3.2.1.24 | A0A1G4MDW3_LACFM | -
Putative lipoate-protein ligase A (EC 6.3.1.20) (Altered inheritance rate of mitochondria protein 22) | ATP + H+ + (R)-Lipoate → diphosphate + Lipoyl-AMP | cytoplasm | 6.3.1.20 | A0A1G4MFC3_LACFM | -
[lipoyl-carrier protein]-L-lysine:lipoate ligase (AMP-forming) | ATP + (R)-Lipoate + Apoprotein → AMP + diphosphate + Protein N6-(lipoyl)lysine | cytoplasm | 6.3.1.20 | A0A1G4MFC3_LACFM | -
diphthine:ammonia ligase (AMP-forming) | ammonium + ATP + Peptide diphthine → AMP + diphosphate + H+ + Peptide diphthamide | cytoplasm | 6.3.1.14 | A0A1G4MJV9_LACFM | -
Putative esterase YMR210W (EC 3.1.1.-) | H2O + 1-oleoyl-sn-glycerol → glycerol + H+ + oleate | cytoplasm | 3.1.1.- | A0A1G4MHY9_LACFM | -
glycerol transport via channel | glycerol [cytoplasm] → glycerol [extracellular] | several | - | A0A1G4M666_LACFM or A0A1G4MB78_LACFM | -
glycerol transport | glycerol [extracellular] + H+ [extracellular] → glycerol [cytoplasm] + H+ [cytoplasm] | several | - | A0A1G4MJH5_LACFM or A0A1G4M9Q2_LACFM | -
glycerol transport, lipid particle-cytoplasm (reversible) | glycerol [cytoplasm] → glycerol [lipid particle] | several | - | - | -
glycerol transport, lipid particle-cytoplasm | glycerol [lipid particle] → glycerol [cytoplasm] | several | - | - | -
oleate [cytoplasm] SLIME rxn | oleate → 0.281459 fatty acid backbone + 0.282467 C18:1 chain | cytoplasm | - | - | -
lipid backbone pseudoreaction | 0.0069103 1-phosphatidyl-1D-myo-inositol backbone + 0.0265829 ergosterol + 0.0068058 ergosterol ester backbone + 0.0014801 fatty acid backbone + 0.0059508 phosphatidyl-L-serine backbone + 0.025783 phosphatidylcholine backbone + 0.0069293 phosphatidylethanolamine backbone + 0.0068571 triglyceride backbone → lipid backbone | cytoplasm | - | - | -
octadecenoate (n-C18:1) transport, cytoplasm-peroxisome | oleate [cytoplasm] → oleate [peroxisome] | several | - | A0A1G4MD99_LACFM and A0A1G4MHJ7_LACFM | -
octadecenoate (n-C18:1) transport, cytoplasm-peroxisome (reversible) | oleate [peroxisome] → oleate [cytoplasm] | several | - | A0A1G4MD99_LACFM and A0A1G4MHJ7_LACFM | -
oleate transport, cytoplasm-ER membrane | oleate [cytoplasm] → oleate [endoplasmic reticulum membrane] | several | - | - | -
oleate transport, cytoplasm-ER membrane (reversible) | oleate [endoplasmic reticulum membrane] → oleate [cytoplasm] | several | - | - | -
octadecenoate (n-C18:1) transport, cytoplasm-lipid particle | oleate [cytoplasm] → oleate [lipid particle] | several | - | - | -
octadecenoate (n-C18:1) transport, cytoplasm-lipid particle (reversible) | oleate [lipid particle] → oleate [cytoplasm] | several | - | - | -
oleate transport | oleate [cytoplasm] → oleate [mitochondrion] | several | - | - | -
oleate transport (reversible) | oleate [mitochondrion] → oleate [cytoplasm] | several | - | - | -
octadecenoate (n-C18:1) transport (reversible) | oleate [cytoplasm] → oleate [extracellular] | several | - | - | -
octadecenoate (n-C18:1) transport | oleate [extracellular] → oleate [cytoplasm] | several | - | - | -
oleate transport, cell envelope-cytoplasm (reversible) | oleate [cytoplasm] → oleate [cell envelope] | several | - | - | -
oleate transport, cell envelope-cytoplasm | oleate [cell envelope] → oleate [cytoplasm] | several | - | - | -
Iron sulfur cluster assembly protein 2, mitochondrial (Iron sulfur cluster scaffold protein 2) | S-sulfanyl-[L-cysteine desulfurase] + [disordered-form [Fe-S] cluster scaffold protein] → S-sulfanyl-[cysteine desulfurase]-[disordered-form scaffold protein] complex | mitochondrion | - | A0A1G4MHJ1_LACFM | -
Maltodextrin glucosidase (maltotriose) | H2O + alpha-maltotriose → D-glucose + maltose | extracellular | 3.2.1.20 | - | -
maltose transport | H+ [extracellular] + maltose [extracellular] → H+ [cytoplasm] + maltose [cytoplasm] | several | - | A0A1G4M9Y0_LACFM or A0A1G4MGH3_LACFM | -
Pyrophosphate transport in via proton symport | 2 H+ [extracellular] + diphosphate [extracellular] → diphosphate [cytoplasm] + 2 H+ [cytoplasm] | several | - | - | -
AMP transport in/out via proton symport | H+ [extracellular] + AMP [extracellular] → AMP [cytoplasm] + H+ [cytoplasm] | several | - | - | -
CMP transport in/out via proton symport | H+ [extracellular] + CMP [extracellular] → CMP [cytoplasm] + H+ [cytoplasm] | several | - | - | -
Dihydroxy-acid dehydratase, mitochondrial | 3-methyl-2-oxobutanoate → 3-hydroxy-3-methyl-2-oxobutanoate | cytoplasm | - | - | -
Ketol-acid reductoisomerase, mitochondrial | NADPH + 2-acetyllactic acid → H+ + NADP(+) + 3-hydroxy-3-methyl-2-oxobutanoate | cytoplasm | - | - | -
phosphate transport | phosphate [cytoplasm] → phosphate [Golgi] | several | - | - | -
UDP transport | UDP [cytoplasm] → UDP [Golgi] | several | - | - | -
UDP transport | UDP [cytoplasm] → UDP [nucleus] | several | - | - | -
ATP transport | ATP [cytoplasm] + ADP [vacuole] → ADP [cytoplasm] + ATP [vacuole] | several | 2.7.4.6 | - | -
ATP transport | ATP [cytoplasm] + ADP [endoplasmic reticulum membrane] → ADP [cytoplasm] + ATP [endoplasmic reticulum membrane] | several | 2.7.4.6 | - | -
Agmatine amidinohydrolase | H2O + agmatine → putrescine + urea | cytoplasm | 3.5.3.11 | A0A1G4MCM5_LACFM or A0A1G4MI03_LACFM | -
putrescine excretion | putrescine [cytoplasm] → putrescine [extracellular] | several | - | A0A1G4MHC5_LACFM | - Closed in the default model.
putrescine transport | H+ [cytoplasm] + putrescine [extracellular] → H+ [extracellular] + putrescine [cytoplasm] | several | - | A0A1G4MD70_LACFM | -
putrescine transport | H+ [vacuole] + putrescine [cytoplasm] → H+ [cytoplasm] + putrescine [vacuole] | several | - | A0A1G4MD70_LACFM | -
putrescine transport (reversible) | H+ [cytoplasm] + putrescine [vacuole] → H+ [vacuole] + putrescine [cytoplasm] | several | - | A0A1G4MD70_LACFM | -
putrescine transport (reversible) | H+ [extracellular] + putrescine [cytoplasm] → H+ [cytoplasm] + putrescine [extracellular] | several | - | A0A1G4MD70_LACFM | -
urea transport (reversible) | 2 H+ [cytoplasm] + urea [cytoplasm] → 2 H+ [extracellular] + urea [extracellular] | several | - | A0A1G4MKV2_LACFM | -
urea transport | 2 H+ [extracellular] + urea [extracellular] → 2 H+ [cytoplasm] + urea [cytoplasm] | several | - | A0A1G4MKV2_LACFM | -
Estrone 3-sulfate sulfohydrolase | H2O + estrone 3-sulfate → H+ + sulphate + estrone | cytoplasm | 3.1.6.1, 3.1.6.2 | A0A1G4MIX1_LACFM | -
sarcosine:oxygen oxidoreductase (demethylating) | H2O + oxygen + sarcosine → formaldehyde + hydrogen peroxide + L-glycine | cytoplasm | 1.5.3.1 | A0A1G4MHU0_LACFM or A0A1G4M8L6_LACFM | -
"salicylate,DH:oxygen oxidoreductase (1-hydroxylating, decarboxylating)" | 2 H+ + NADH + oxygen + salicylate → CO2 + H2O + NAD + catechol | cytoplasm | 1.14.13.1 | A0A1G4MAE8_LACFM | -
4-Guanidinobutanoate amidinohydrolase | 4-guanidinobutanoic acid + H2O → gamma-aminobutyrate + urea | cytoplasm | 3.5.3.7 | A0A1G4MCM5_LACFM or A0A1G4MI03_LACFM | -
MNXR100447 | ATP [cytoplasm] + glutathione [extracellular] + H2O [cytoplasm] → ADP [cytoplasm] + glutathione [cytoplasm] + H+ [cytoplasm] + phosphate [cytoplasm] | several | - | A0A1G4M797_LACFM | -